CTP biosynthesis via de novo pathway in Flavobacterium commune

Class: Pyrimidine metabolism. Proteins placed by automatic annotation (unreviewed entries).

Sub-pathway: UDP from UMP (UMPK route)
Step 1 of 1: UMP kinase (EC 2.7.4.22). Genes: pyrH (BIW12_07820, A0A1D9P9Y4)
  UMP + ATP = UDP + ADP [RHEA:24400]

Sub-pathway: CTP from UDP
Step 2 of 2: CTP synthase (glutamine hydrolyzing) (EC 6.3.4.2). Genes: pyrG (BIW12_02780, A0A1D9P7E8)
  UTP + L-glutamine + ATP + H2O = CTP + L-glutamate + ADP + phosphate + 2 H(+) [RHEA:26426]
  L-glutamine + H2O = L-glutamate + NH4(+) [RHEA:15889]
  UTP + NH4(+) + ATP = CTP + ADP + phosphate + 2 H(+) [RHEA:16597]
